Exchange and demand reactions in Schaalia meyeri
Subsystem of 52773.3 (emmamglass/Bacterial_Pathogens_GENRE_Database), a genome-scale metabolic model of Schaalia meyeri. It holds 38 reactions.

Boundary reactions, extracellular, both ways: TPP; L-Histidine; Na+; Mg; Dethiobiotin; Co3+; FADH2; Cl-; Ca2+; K+; Mn2+; H+; Sulfite; methymenaquinol 7; L-Alanine; L-Arginine; L-Asparagine; L-Aspartate; L-Cysteine; L-Glutamine; L-Glutamate; Glycine; L-Isoleucine; L-Leucine; L-Lysine; L-Methionine; L-Phenylalanine; L-Proline; L-Serine; L-Threonine; L-Tryptophan; L-Tyrosine; L-Valine; D-Glucose; Co2+; Fe2+; Histidine.

Boundary reactions, cytosol, leaves the system: Biomass.